Organism: Legionella beliardensis. Proteins placed by automatic annotation (unreviewed entries).

Sub-pathway: glycine from L-threonine
Step 1 of 2: L-threonine 3-dehydrogenase (EC 1.1.1.103). Genes: tdh (NCTC13315_02101, A0A378I320)
  L-threonine + NAD(+) = (2S)-2-amino-3-oxobutanoate + NADH + H(+) [RHEA:13161]
Step 2 of 2: glycine C-acetyltransferase (EC 2.3.1.29). Genes: kbl (NCTC13315_02102, A0A378I304)
  glycine + acetyl-CoA = (2S)-2-amino-3-oxobutanoate + CoA [RHEA:20736]

Pathway: L-threonine degradation via oxydo-reductase pathway (amino-acid degradation) in Legionella beliardensis.
